Pathway: Pantothenate and CoA biosynthesis - Corynebacterium ureicelerivorans
KEGG pathway cuv00770
Organism: Corynebacterium ureicelerivorans (Prokaryotes > Bacteria > Actinomycetota > Corynebacterium)
Projected from a reference pathway through KEGG orthologs, so not all of it need apply to this organism.
Class: Metabolism > Metabolism of cofactors and vitamins

Coenzyme A biosynthesis, pantothenate => CoA (module M00120, complete in this genome):
1. Pantothenate => D-4'-Phosphopantothenate. ATP + Pantothenate <=> ADP + D-4'-Phosphopantothenate (R03018, EC 2.7.1.33). Catalysed by type I pantothenate kinase: CUREI_04200.
2. D-4'-Phosphopantothenate => (R)-4'-Phosphopantothenoyl-L-cysteine. CTP + D-4'-Phosphopantothenate + L-Cysteine <=> CMP + Diphosphate + (R)-4'-Phosphopantothenoyl-L-cysteine (R04231, EC 6.3.2.5). Catalysed by phosphopantothenoylcysteine decarboxylase / phosphopantothenate---cysteine ligase: CUREI_06540.
3. (R)-4'-Phosphopantothenoyl-L-cysteine => Pantetheine 4'-phosphate. (R)-4'-Phosphopantothenoyl-L-cysteine <=> Pantetheine 4'-phosphate + CO2 (R03269, EC 4.1.1.36). Catalysed by phosphopantothenoylcysteine decarboxylase / phosphopantothenate---cysteine ligase: CUREI_06540.
4. Pantetheine 4'-phosphate <=> Dephospho-CoA. ATP + Pantetheine 4'-phosphate <=> Diphosphate + Dephospho-CoA (R03035, EC 2.7.7.3). Catalysed by pantetheine-phosphate adenylyltransferase: CUREI_05535.
5. Dephospho-CoA => CoA. ATP + Dephospho-CoA <=> ADP + CoA (R00130, EC 2.7.1.24). Catalysed by dephospho-CoA kinase: CUREI_05645.

Further reactions:
  L-Valine <=> 3-Methyl-2-oxobutanoic acid. L-Valine + 2-Oxoglutarate <=> 3-Methyl-2-oxobutanoic acid + L-Glutamate (R01214, EC 2.6.1.42). Catalysed by branched-chain amino acid aminotransferase: CUREI_08090.
  (R)-Pantoate + beta-Alanine => Pantothenate. ATP + (R)-Pantoate + beta-Alanine <=> AMP + Diphosphate + Pantothenate (R02473, EC 6.3.2.1). Catalysed by pantoate--beta-alanine ligase: CUREI_09765, CUREI_10080.
  CoA + Apo-[acyl-carrier protein] => Acyl-carrier protein + Adenosine 3',5'-bisphosphate. CoA + Apo-[acyl-carrier protein] <=> Adenosine 3',5'-bisphosphate + Acyl-carrier protein (R01625, EC 2.7.8.7). Catalysed by enterobactin synthetase component D / holo-[acyl-carrier protein] synthase: CUREI_07325.
  Pyruvate => (S)-2-Acetolactate. (S)-2-Acetolactate + CO2 <=> 2 Pyruvate (R00226, EC 2.2.1.6). Catalysed by acetolactate synthase I/II/III large subunit: CUREI_05320; acetolactate synthase I/III small subunit: CUREI_05325.
  (S)-2-Acetolactate => (R)-2,3-Dihydroxy-3-methylbutanoate. (R)-2,3-Dihydroxy-3-methylbutanoate + NADP+ <=> (S)-2-Acetolactate + NADPH + H+ (R04439, EC 1.1.1.86). Catalysed by ketol-acid reductoisomerase: CUREI_05330.
  (R)-2,3-Dihydroxy-3-methylbutanoate => 3-Methyl-2-oxobutanoic acid. (R)-2,3-Dihydroxy-3-methylbutanoate <=> 3-Methyl-2-oxobutanoic acid + H2O (R04441, EC 4.2.1.9). Catalysed by dihydroxy-acid dehydratase: CUREI_05310.
  Pantetheine => Pantetheine 4'-phosphate. ATP + Pantetheine <=> ADP + Pantetheine 4'-phosphate (R02971, EC 2.7.1.33). Catalysed by type I pantothenate kinase: CUREI_04200.
  N-((R)-Pantothenoyl)-L-cysteine => (R)-4'-Phosphopantothenoyl-L-cysteine. ATP + N-((R)-Pantothenoyl)-L-cysteine <=> ADP + (R)-4'-Phosphopantothenoyl-L-cysteine (R04391, EC 2.7.1.33). Catalysed by type I pantothenate kinase: CUREI_04200.

Modules complete in this genome:
  Valine/isoleucine biosynthesis, pyruvate => valine / 2-oxobutanoate => isoleucine (M00019)
  Coenzyme A biosynthesis, pantothenate => CoA (M00120)
